A KEGG organism pathway
Organism: Cellulophaga baltica NN016038 (Prokaryotes > Bacteria > Bacteroidota > Cellulophaga)
Derived from the reference map by orthology, which does not show that the pathway is active here.

Genes:
M667_14070: endonuclease III [K10773; EC 3.2.2.-, 4.2.99.18]
M667_15630: uracil-DNA glycosylase [K03648; EC 3.2.2.27]
M667_03335: adenine glycosylase [K03575; EC 3.2.2.31]
M667_03125: DNA-3-methyladenine glycosylase [K01246; EC 3.2.2.20]
M667_11810: exodeoxyribonuclease III [K01142; EC 3.1.11.2]
M667_03660: exodeoxyribonuclease III [K01142; EC 3.1.11.2]
M667_07520: DNA polymerase I [K02335; EC 2.7.7.7]
M667_04305: recombinase RecJ [K07462; EC 3.1.-.-]
M667_17730: DNA ligase [K01972; EC 6.5.1.2]

The pathway described above: Base excision repair - Cellulophaga baltica NN016038
KEGG pathway cbal03410
Class: Genetic Information Processing > Replication and repair
